Carbohydrate metabolism > sucrose metabolism > biosynthesis
Setaria italica, MapMan bin assignment (PLAZA 5.0)

Identifier: 3.1.2
Parent bin: Carbohydrate metabolism > sucrose metabolism
Child terms with annotated genes: Carbohydrate metabolism > sucrose metabolism > biosynthesis > cytosolic triose-phosphate isomerase (2); Carbohydrate metabolism > sucrose metabolism > biosynthesis > cytosolic fructose-bisphosphate aldolase (3); Carbohydrate metabolism > sucrose metabolism > biosynthesis > cytosolic fructose-1,6-bisphosphatase (2); Carbohydrate metabolism > sucrose metabolism > biosynthesis > cytosolic phosphoglucose isomerase (1); Carbohydrate metabolism > sucrose metabolism > biosynthesis > cytosolic phosphoglucomutase (1); Carbohydrate metabolism > sucrose metabolism > biosynthesis > cytosolic UDP-glucose pyrophosphorylase (2); Carbohydrate metabolism > sucrose metabolism > biosynthesis > sucrose-phosphate synthase (5); Carbohydrate metabolism > sucrose metabolism > biosynthesis > sucrose-phosphate phosphatase (4)

Carbohydrate metabolism > sucrose metabolism > biosynthesis > cytosolic triose-phosphate isomerase (2):
Seita.5G377200, Seita.5G102500

Carbohydrate metabolism > sucrose metabolism > biosynthesis > cytosolic fructose-bisphosphate aldolase (3):
- Seita.1G160800
- Seita.5G419900
- Seita.4G220100

Carbohydrate metabolism > sucrose metabolism > biosynthesis > cytosolic fructose-1,6-bisphosphatase (2):
Seita.3G227500, Seita.5G393200

Carbohydrate metabolism > sucrose metabolism > biosynthesis > cytosolic phosphoglucose isomerase (1):
- Seita.9G071300

Carbohydrate metabolism > sucrose metabolism > biosynthesis > cytosolic phosphoglucomutase (1):
- Seita.9G118400

Carbohydrate metabolism > sucrose metabolism > biosynthesis > cytosolic UDP-glucose pyrophosphorylase (2):
Seita.1G112800 Seita.2G301600

Carbohydrate metabolism > sucrose metabolism > biosynthesis > sucrose-phosphate synthase (5):
Seita.4G202000, Seita.1G060200, Seita.5G429100, Seita.8G083400, Seita.6G110200

Carbohydrate metabolism > sucrose metabolism > biosynthesis > sucrose-phosphate phosphatase (4):
Seita.2G386000, Seita.3G059500, Seita.3G059600, Seita.5G174500
